# Carbohydrate metabolism > starch metabolism > biosynthesis > ISA1-ISA2 isoamylase-type starch debranching complex

Organism: Setaria viridis
Source: MapMan bin assignment (PLAZA 5.0)

Carbohydrate metabolism > starch metabolism > biosynthesis > ISA1-ISA2 isoamylase-type starch debranching complex > component ISA1 (1):
LOC117861210

Carbohydrate metabolism > starch metabolism > biosynthesis > ISA1-ISA2 isoamylase-type starch debranching complex > component ISA2 (1):
LOC117849859

Identifier: 3.2.2.6
Parent bin: Carbohydrate metabolism > starch metabolism > biosynthesis
Child terms with annotated genes: Carbohydrate metabolism > starch metabolism > biosynthesis > ISA1-ISA2 isoamylase-type starch debranching complex > component ISA1 (1); Carbohydrate metabolism > starch metabolism > biosynthesis > ISA1-ISA2 isoamylase-type starch debranching complex > component ISA2 (1)
